Organism: Marchantia polymorpha
Source: MapMan bin assignment (PLAZA 5.0)

Genes assigned to this bin (1):
- Mapoly0005s0142

MapMan bin: Lipid metabolism > glycerolipid biosynthesis > phosphatidylcholine > choline homeostasis > choline kinase
Identifier: 5.2.5.5.2
Parent bin: Lipid metabolism > glycerolipid biosynthesis > phosphatidylcholine > choline homeostasis
